Exchange/demand reactions in Bos taurus (part 2 of 2)
Subsystem of 9913 (GEMsforTrophicLevels), a genome-scale metabolic model of Bos taurus. It holds 1648 reactions.

Boundary reactions, extracellular, both ways: Isolecyl-Aspartate; Isolecyl-Glutaminyl-Glutamate; Isolecyl-Glycyl-Arginine; Isolecyl-Prolyl-Lysine; Isolecyl-Seryl-Arginine; Isolecyl-Tryptophanyl-Tyrosine; Leucyl-Alanyl-Arginine; Leucyl-Asparaginyl-Aspartate; Leucyl-Aspartyl-Lysine; Leucyl-Leucyl-Tryptophan; Leucyl-Proline; Leucyl-Prolyl-Arginine; Leucyl-Seryl-Tryptophan; Leucyl-Tryptophan; Leucyl-Tryptophanyl-Arginine; Leucyl-Tyrosyl-Tyrosine; Leucyl-Valine; Lysyl-Arginyl-Leucine; Lysyl-Cysteinyl-Histidine; Lysyl-Glutaminyl-Phenylalanine; Lysyl-Glutamyl-Glutamate; Lysyl-Lysyl-Lysine; Lysyl-Phenylalanyl-Isoleucine; Lysyl-Tryptophanyl-Arginine; Lysyl-Tyrosyl-Isoleucine; Lysyl-Valyl-Phenylalanine; Lysyl-Valyl-Tryptophan; Methionyl-Arginyl-Leucine; Methionyl-Asparaginyl-Tyrosine; Methionyl-Glutaminyl-Tyrosine; Methionyl-Glycyl-Arginine; Methionyl-Histidyl-Lysine; Methionyl-Methionyl-Isoleucine; Methionyl-Phenylalanyl-Arginine; Methionyl-Tryptophanyl-Phenylalanine; Phenylalanyl-Asparaginyl-Methionine; Phenylalanyl-Aspartate; Phenylalanyl-Glutaminyl-Phenylalanine; Phenylalanyl-Leucine; Phenylalanyl-Leucyl-Aspartate; Phenylalanyl-Leucyl-Histidine; Phenylalanyl-Lysyl-Alanine; Phenylalanyl-Lysyl-Proline; Phenylalanyl-Phenylalanine; Phenylalanyl-Phenylalaninyl-Asparagine; Phenylalanyl-Phenylalaninyl-Threonine; Phenylalanyl-Prolyl-Arginine; Phenylalanyl-Seryl-Tryptophan; Phenylalanyl-Threonyl-Lysine; Phenylalanyl-Tryptophanyl-Leucine; Phenylalanyl-Tyrosine; Phenylalanyl-Tyrosinyl-Glutamine; Phenylalanyl-Tyrosinyl-Lysine; Prolyl-Arginyl-Aspartate; Prolyl-Arginyl-Cysteine; Prolyl-Asparaginyl-Cysteine; Prolyl-Cysteine; Prolyl-Glutaminyl-Proline; Prolyl-Glutamatsyl-Lysine; Prolyl-Histidine; Prolyl-Histidyl-Tyrosine; Prolyl-Leucyl-Arginine; Prolyl-Lysyl-Proline; Prolyl-Phenylalanine; Prolyl-Prolyl-Arginine; Prolyl-Prolyl-Proline; Prolyl-Tryptophanyl-Lysine; Prolyl-Tryptophanyl-Threonine; Prolyl-Valyl-Glutamine; Seryl-Arginyl-Alanine; Seryl-Arginyl-Tryptophan; Seryl-Cysteinyl-Arginine; Seryl-Glycyl-Glutamate; Seryl-Lysyl-Histidine; Seryl-Phenylalanyl-Lysine; Seryl-Tryptophanyl-Histidine; Threonyl-Arginyl-Tyrosine; Threonyl-Asparaginyl-Tyrosine; Threonyl-Glutaminyl-Glutamate; Threonyl-Glutaminyl-Tyrosine; Threonyl-Histidinyl-Histidine; Threonyl-Isoleucyl-Arginine; Threonyl-Methionyl-Arginine; Threonyl-Phenylalanyl-Arginine; Threonyl-Seryl-Arginine; Threonyl-Threonyl-Arginine; Threonyl-Tyrosyl-Methionine; Tryptophanyl-Alanyl-Proline; Tryptophanyl-Arginyl-Alanine; Tryptophanyl-Aspartyl-Aspartate; Tryptophanyl-Glutaminyl-Glutamine; Tryptophanyl-Glutamyl-Glycine; Tryptophanyl-Glutamyl-Leucine; Tryptophanyl-Glutamyl-Proline; Tryptophanyl-Glutamyl-Tyrosine; Tryptophanyl-Glycyl-Leucine; Tryptophanyl-Glycyl-Phenylalanine; Tryptophanyl-Glycyl-Valine; Tryptophanyl-Histidyl-Methionine; Tryptophanyl-Isoleucyl-Lysine; Tryptophanyl-Isoleucyl-Tryptophan; Tryptophanyl-Leucyl-Valine; Tryptophanyl-Lysine; Tryptophanyl-Methionyl-Arginine; Tryptophanyl-Methionyl-Valine; Tryptophanyl-Phenylalanine; Tryptophanyl-Prolyl-Glycine; Tryptophanyl-Prolyl-Leucine; Tryptophanyl-Prolyl-Valine; Tryptophanyl-Seryl-Tyrosine; Tryptophanyl-Threonyl-Glutamate; Tryptophanyl-Threonyl-Isoleucine; Tryptophanyl-Threonyl-Tyrosine; Tryptophanyl-Tyrosyl-Glutamine; Tryptophanyl-Tyrosyl-Tyrosine; Tryptophanyl-Valyl-Aspartate; Tyrosyl-Alanine; Tyrosyl-Alaninyl-Phenylalanine; Tyrosyl-Arginyl-Glutamate; Tyrosyl-Arginyl-Serine; Tyrosyl-Aspartyl-Arginine; Tyrosyl-Cysteinyl-Glycine; Tyrosyl-Cysteinyl-Threonine; Tyrosyl-Glutamate; Tyrosyl-Leucyl-Arginine; Tyrosyl-Phenylalanyl-Tyrosine; Tyrosyl-Threonine; Tyrosyl-Tryptophanyl-Phenylalanine; Tyrosyl-Tyrosine; Tyrosyl-Valyl-Methionine; Valyl-Arginyl-Glycine; Valyl-Histidyl-Asparagine; Valyl-Leucyl-Phenylalanine; Valyl-Lysyl-Tyrosine; Valyl-Phenylalanyl-Arginine; Valyl-Prolyl-Tryptophan; Valyl-Seryl-Arginine; Valyl-Tryptophanyl-Phenylalanine; Valyl-Tryptophanyl-Valine; Valyl-Valine; Tryptophanyl-Glycyl-Aspartate; SM pool; Hexanoate (N-C6:0); L-Homocystine; core 4; F1alpha; D-Galactosamine; glcnac-alpha-1,4-core 1; Menaquinone-10; Menaquinone-11.

Boundary reactions, extracellular, both ways: Menaquinone-7; Menaquinone-9; de-Fuc form of PA6 (wo peptide linkage); lipoamide; N-acetylgalactosamine; N-acetylneuraminate; creatine-phosphate; cis-aconitate; azelaic acid; phosphatidate-LD-TAG pool; O-methylhippurate; glycogenin G4G4; 3alpha,7alpha-dihydroxy-5beta-cholestanate; 3alpha,7alpha,12alpha-trihydroxy-5beta-cholestanate; 5beta-cholestane-3alpha,7alpha,26-triol; 7alpha-hydroxycholest-4-en-3-one; 7alpha,12alpha-dihydroxycholest-4-en-3-one; 7-Ketolithocholate; 2-oxobutyrate; Glutarate; D-gluconic acid; fumarate; Glycylleucine; Glycyl-Phenylalanine; Glycylproline; malate; PPi; indoleacetate; NH4+; galactitol; D-glucarate; glucuronate; maltohexaose; putrescine; spermidine; xanthine; 4-hydroxybenzoate; 3,4-dihydroxyphenylacetate; Menaquinone-8; Indole; Methanethiol; phenylpyruvate; tyramine; 2-hydroxyphenylacetate; lanosterol; vanillylmandelate; glyoxalate; 2-methylbutyrylglycine; 3-methylcrotonoylglycine; isovalerylglycine; N-Acetyl-Tyrosine; Succinylacetone; Vanil-Lactate; N-Acetylvanilalanine; 2-Hydroxy-3-Methyl-Valerate; 2-Hydroxy-Isovalerate; 2-Methyl-3-Hydroxy-Butyrate; 2-Methyl-3-Hydroxy-Valerate; 3-Hydroxy-3-Methyl-Glutarate; 3-Methyl-Glutaconate; 3-Methyl-Glutarate; Propionyl-Glycine; Mevalonate-Lactone; Tiglyl Glycine; 3-Hydroxy-Glutarate; Glutaconate; 3-Hydroxyisovaleric Acid; 3-Hydroxy-Adipate; 3-Hydroxy-Sebacic Acid; 3-Hydoxy-Suberic Acid; 5-Hydroxyhexanoic Acid; 7-Hydroxy-Octanoate; Ethylmalonic Acid; Hexanoyl-Glycine; Methyl-Succinate; Suberyl-Glycine; 4-Hydroxy-Butyrate; 2-Hydroxy-Isocaproate; 2-Hydroxy-Glutarate; 7Z,10Z-Hexadecadienoic Acid; (Z,Z,Z)-7,10,13-Hexadecatrienoic Acid; Trans-Delta-2-Heptadecanoic Acid; Trans,Cis,Cis-2,11,14-Eicosatrienoic Acid; 5,8,11,14,17-Eicosapentenoic Acid; isobutyrylglycine; N-acetyl-L-cysteine; 4-coumarate; succinate semialdehyde; 15(R)-HEPE; ecgonine-methyl ester; 12-hydroxy-arachidonate; 18-hydroxy-arachidonate; squalene; 5-guanidino-2-oxopentanoate; 4-androstene-3,17-dione; dehydroepiandrosterone; 16alpha-hydroxydehydroepiandrosterone; 5alpha-androstane-3,17-dione; 5alpha-androstane-3alpha,17beta-diol; estrone; 2-hydroxyestrone; 2-hydroxyestradiol-17beta; 2-methoxyestrone; 2-methoxyestradiol-17beta; 21-hydroxyallopregnanolone; 11-deoxycortisol; 11-deoxycorticosterone; pregnenolone; allopregnanolone; 17alpha-hydroxyprogesterone; 17alpha-hydroxypregnenolone; 5alpha-pregnane-3,20-dione; cholesterol-ester-palm; pregnenolone sulfate; 17alpha-hydroxypregnenolone sulfate; 24-hydroxycholesterol; 26-hydroxycholesterol; 25-hydroxycholesterol; desmosterol; cholesterol-sulfate; 3-iodo-L-tyrosine; 3,5-diiodo-L-tyrosine; 13-cis-retinoate; 9-cis-retinoate; 2,5-dihydroxybenzoate; 3,4-dihydroxymandelate; formyl-N-acetyl-5-methoxykynurenamine; peroxynitrite; (18R)-HEPE; 5(S)-HEPE; 5,15-DiHETE; 15-deoxy-prostaglandin J2; 11-dehydro-thromboxane B2; 4-hydroxy-2-nonenal; homocysteine-thiolactone; gamma-glutamyl-cysteine; N8-acetylspermidine; 5-methoxytryptophol; melatonin; 6-hydroxymelatonin; tryptamine; picolinic acid; N-methylsalsolinol; salsolinol; uroporphyrin I; N-methylhistamine; porphobilinogen; 1,3-diaminopropane; methylamine; propane-1,2-diol.

Boundary reactions, extracellular, both ways: S-adenosylmethioninamine; L-xylulose; D-xylulose; malonic-dialdehyde; sphingosine; hexadecenoylcarnitine(9); imidazole-4-acetate; 5-hydroxytryptophol; 5,10-methylene-THF; protoporphyrin; aminoacetone; quinonoid dihydrobiopterin; sphinganine; selenomethionine; N1-acetylspermidine; calcitriol; pristanic acid; 12,13-hydroxyoctadec-9(z)-enoate; 9,10-hydroxyoctadec-12(Z)-enoate; fructose-1,6-bisphosphate; cocaine; 5-amino-2-oxopentanoic acid; Very Low Density Lipoprotein; Intermediate Density Lipoprotein; Low Density Lipoprotein; High Density Lipoprotein; apoB100; apoC1; apoC2; apoC3; apoE; Dopamine 4-O-Sulphate; Dopamine-4-O-Glucuronide; Dopamine-3-O-Glucuronide; 4-S-Glutathionyl-5,6-Dihydroxyindoline; 5-S-Cysteinyldopamine; 5-S-glutathionyl-dopamine; 6,7-dihydroxy-1,2,3,4-tetrahydroisoquinoline; 1,2-dehydrosalsolinol; GD3; glucosylceramide pool; GM3; CMP-N-acetylneuraminate; GD2; GD1a; 3,4-Dihydroxyphenylethanol; 12-Dehydrocholic acid; 12-Oxodeoxycholic acid; 12oxo-3alpha,7alpha-Dihydroxy-5beta-cholan-24-oic acid; 3-Dehydrochenodeoxychollyc acid; 7oxo-3alpha-hydroxy-5beta-cholan-24-oic acid; 3-Dehydrocholic acid; 3oxo-7alpha,12alpha-Dihydroxy-5beta-cholan-24-oic acid; 3-dehydro-Deoxycholate; 3-dehydro-Lithocholate; 7-Dehydrochenodeoxycholic acid; 7oxo-3alpha-hydroxy-5beta-cholan-24-oic acid; 7-Dehydrocholic acid; 7-Oxodeoxycholic acid; 7oxo-3alpha,12alpha-Dihydroxy-5beta-cholan-24-oic acid; Cholic acid-24glucuronide, CA-24G; Cholic acid 3-sulfate; Chenodeoxycholic acid-24glucuronide, CDCA-24G; Chenodeoxycholic acid-3glucuronide, CDCA-3G; Coprostanol; Deoxycholic acid-24glucuronide, CDA-24G; Deoxycholic acid-3glucuronide, CDA-3G; Deoxycholic acid 3-sulfate; Glycocholic acid 3-sulfate; Glycochenodeoxycholic acid 3-sulfate; Glycodeoxycholic acid 3-sulfate; Glycoursodeoxycholic acid 3-sulfate; Hyocholic acid-24glucuronide, HCA-24G; Hyocholic acid-6glucuronide, HCA-6G; Hyodeoxycholic acid-24glucuronide, HDCA-24G; Hyodeoxycholic acid-6glucuronide, HDCA-6G; Hyocholic acid; gamma-Muricholate; Isochenodeoxycholic acid; 3beta,7alpha-Dihydroxy-5beta-cholanic acid; Isochenodeoxycholic acid; 3beta,7alpha,12alpha-Trihydroxy-5beta-cholanic acid; Lithocholic acid-24glucuronide, CDCA-24G; Lithocholic acid-3glucuronide, CDCA-3G; Lithocholic acid 3-sulfate; Taurocholic acid 3-sulfate; Taurochenodeoxycholic acid 3-sulfate; Taurodeoxycholic acid 3-sulfate; Taurohyocholic acid; N-(3alpha,6alpha,7alpha-Trihydroxy-5beta-cholan-24-oyl)taurine; Tauroursodeoxycholic acid 3-sulfate; Ursocholic acid; 3alpha,7beta,12alpha-Trihydroxy-5beta-cholan-24-oic acid; 3alpha,7beta,12alpha-Trihydroxy-5beta-cholanic acid; 7beta-Hydroxyisocholic acid; 7-Epicholic acid; Ursodeoxycholic acid 3-sulfate; 12-HT or M-VI, 12-hydroxy tacrolimus; 13,31-O-Didesmethyl-tacrolimus; 13-O-desmethyl tacrolimus, 13-DMT or M-I; 1,4-Dihydroxy-midazolam; 13,15-O-didesmethyl tacrolimus; 15,31-O-Didesmethyl-tacrolimus; 15-DMT or M-III, 15-O-desmethyl tacrolimus; 1-hydroxy S-ibuprofen; 1-hydroxy S-ibuprofen-glucuronide; 1'-OH-midazolam-glucuronide; 1'-OH-midazolam; 2-hydroxy-atorvastatin-acid / ortho-hydroxy-atorvastatin acid; 2-hydroxy-atorvastatin-acyl-glucuronide; 2-hydroxy-atorvastatin-lactone / ortho-hydroxy-atorvastatin lactone; 2-hydroxy-atorvastatin-lactone-glucuronide; 2-hydroxy-R-ibuprofen; 2-hydroxy-S-ibuprofen; 2-hydroxy S-ibuprofen-glucuronide; 31-DMT or M-II, 31-O-desmethyl tacrolimus; 3'-alpha,5'beta-dihydroxy-pravastatin / 3'-alpha5'beta6'beta-trihydroxy pravastatin; 3',5'-dihydrodiol-simvastatin-lactone form; 3-hydroxy R-ibuprofen; 3-hydroxy S-ibuprofen; 3-hydroxy S-ibuprofen-glucuronide; 3''-hydroxy-lovastatin acid form; 3'-S-hydroxy-pravastatin; 3'-S-hydroxy-pravastatin-tetranor; 3'-hydroxy-simvastatin-acid form; 3-alpha-iso-pravastatin; 3-hydroxy-acetaminophen; 4-beta-OH-gliclazide; 4-hydroxy-atorvastatin-acid / para-hydroxy-atorvastatin acid; 4-hydroxy-atorvastatin-lactone / para-hydroxy-atorvastatin lactone; 4-OH-midazolam-glucuronide; 4-OH-midazolam; 3-keto-5,6,-dihydroxy-pravastatin; 5,6-epoxy-3-alpha-iso-pravastatin; 5-hydroxy-fluvastatin; 5-hydroxy-fluvastatin-glucuronide; 6-alpha-OH-gliclazide; 6-beta-OH-gliclazide; 6-beta-OH-gliclazide-glucuronide; 6'-beta-carboxy-simvastatin-acid form; 6-epipravastatin; 6'-beta-hydroxy-lovastatin lactone form; 6'-beta-hydroxy-methyl-simvastatin-acid form; 6'-beta-hydroxy simvastatin acid; 6'-exomethylene-lovastatin-acid form; 6'-exomethylene-lovastatin lactone form; 6-hydroxy-fluvastatin; 6-hydroxy-fluvastatin-glucuronide; 7-alpha-OH-gliclazide; 7-beta-OH-gliclazide; 7-beta-OH-gliclazide-glucuronide; 7-hydroxy-3-alpha-iso-pravastatin; acetaminophen/paracetamol; Acetaminophen glucuronide; acetaminophen-glutathione-conjugate; allopurinol; AM19 (cyclosporine); AM1A4N (cyclosporine); AM1Ac (cyclosporine); AM1A (cyclosporine); AM1AL (cyclosporine); AM1c4N9 (cyclosporine); AM1c9 (cyclosporine); AM1c (cyclosporine); AM1c-glucuronide (cyclosporine).

Boundary reactions, extracellular, both ways: AM1 (cyclosporine); AM4N9 (cyclosporine); AM4N (cyclosporine); AM9 (cyclosporine); atorvastatin-acid; atorvastatin-lactone; R-carboxy ibuprofen; S-carboxy ibuprofen; S-carboxy ibuprofen glucuronide; carboxy-gliclazide; cerivastatin; cerivastatin-M1; cerivastatin-M23; cerivastatin-M24; cyclosporine; cyclosporine-sulphate; cysteine-conjugate-acetaminophen; deoxy-fluvastatin-dinor; N-desisopropyl-fluvastatin; dehydro-gliclazide; desacyl dehydro-pravastatin; 31-O-Desmethyl,19-Hydroxy,37, 39-Epoxy-tacrolimus; fluvastatin; des-isopropyl-dihydro-fluvastatin-tetranor; des-isopropyl-dihydro-fluvastatin-tetranor-glucuronide; glucuronide-conjugate of 3-methoxy-acetaminophen; Gliclazide; glucuronide-thiomethyl-acetaminophen conjugate; ibuprofen-R; ibuprofen-S; ibuprofen acyl glucuronide; 3'-hydroxy-iso-delta-4',5'-hydroxy acid form of lovastatin; Losartan-E3174/ losartan-M6; Losartan; Losartan-N1-glucuronide; Losartan-M1; Losartan-M2; Losartan-M4 (glucuronide derivative); Losartan-M5; Losartan-N2-glucuronide / Losartan-M7; lovastatin lactone form; Midazolam; Midazolam-glucuronide; acetaminophen-mercapturate-conjugate/N-acetyl-cysteine-acetaminophen; Methyl-hydroxy-gliclazide; N-desmethyl-rosuvastatin; acid metabolite of nifedipine; lactone form of nifedipine; Nitropyridine metabolite of nifedipine; hydroxy metabolite of nifedipine; oxypurinol; oxypurinol-1-riboside; oxypurinol-7-riboside; des-isoproylpropionic-acid-fluvastatin; pitavastatin; pitavastatin-lactone; pitavastatin-M3; pravastatin; pravastatin glucuronide; rosuvastatin; rosuvastatin-5S-lactone; sulphate-conjugate-3-methoxy-acetaminophen; simvastatin lactone form; simvastatin dihydroxy acid form; sulphate-conjugate of thiomethyl-acetaminophen; sulphate-conjugate-acetaminophen; Tacrolimus; taurine conjugate of S-ibuprofen; threo-isomer of fluvastain; trans-lactone-fluvastatin; Torasemide; Torasemide-M1; Torasemide-M3; Torasemide-M5; triol metabolite of pravastatin; thiomethyl-sulphoxide-acetaminophen-glucuronide; thiomethyl-sulphoxide-acetaminophen-sulphate; 1-alpha,25-dihydroxyvitamin D2; 2-arachidonoylglycerol; TAG-chylomicron pool; 1,2-diacylglycerol-chylomicron pool; fatty acid-chylomicron pool; 1-acylglycerol-chylomicron pool; 1,2-diacylglycerol-VLDL pool; fatty acid-VLDL pool; 1-acylglycerol-VLDL pool; fatty acid-uptake pool; (10Z)-heptadecenoic acid; (11Z,14Z)-eicosadienoic acid; (11Z,14Z,17Z)-eicosatrienoic acid; (13Z)-eicosenoic acid; (13Z)-octadecenoic acid; (13Z,16Z)-docosadienoic acid; (7Z)-octadecenoic acid; (7Z)-tetradecenoic acid; 10,13,16,19-docosatetraenoic acid; 10,13,16-docosatriynoic acid; 12,15,18,21-tetracosatetraenoic acid; 13,16,19-docosatrienoic acid; 7-palmitoleic acid; 8,11-eicosadienoic acid; 9-eicosenoic acid; 9-heptadecylenic acid; cis-cetoleic acid; henicosanoic acid; mead acid; nonadecylic acid; physeteric acid; tricosanoic acid; tridecylic acid; ximenic acid; activation-ppara; bile-PC pool; carbonate; retinyl palmitate; Li+; guanidine; metformin; quinidine; Mg2+; Cu2+; cimetidine; biomass; 20-hydroxy-arachidonate; chenodiol; LacCer pool; Chylomicron Lipoprotein; steroids; xenobiotics; arachidonate derivatives; 1,2-diacylglycerol-LD-PC pool; N-formyl-L-glutamate; alpha-muricholic acid; beta-muricholic acid; dehydrocholic acid; tauro-alpha-muricholic acid; omega-muricholic acid; taurohyocholic acid; glycohyocholic acid; glycohyodeoxycholic acid; glycodehydrocholic acid; hyocholic acid; tauro-omega-muricholic acid; tauro-beta-muricholic acid; murideoxycholic acid; taurodehydrocholic acid; tauro-hyodeoxycholic acid.